Glycerophospholipid metabolism in Nocardiopsis halotolerans DSM 44410
Subsystem of EMBL GEMs Nocardiopsis halotolerans DSM 44410, a genome-scale metabolic model of Nocardiopsis halotolerans DSM 44410. It holds 69 reactions and 18 genes.
The model file names no subsystems; reactions are grouped by the subsystem or pathway that their identifiers have in BiGG, VMH, KEGG or MetaCyc, so a group may be only a fragment of its pathway.

1. Acyl-(acyl carrier protein):phosphate acyltransferase (C12:0)
   Dodecanoyl-ACP (n-C12:0ACP) + H+ + Phosphate => Acyl carrier protein + Dodecanoly-phosphate (n-C12:0)  (cytosol)
   Genes: WP_051064710.1

2. Acylphosphatase (C12:0)
   Dodecanoly-phosphate (n-C12:0) + H2O => Dodecanoate (n-C12:0) + 2 H+ + Phosphate  (cytosol)
   Genes: WP_017570633.1

3. 2-acyl-glycerophospho-ethanolamine acyltransferase (n-C12:0)
   2-Acyl-sn-glycero-3-phosphoethanolamine (n-C12:0) + ATP + Dodecanoate (n-C12:0) => AMP + Phosphatidylethanolamine (didodecanoyl, n-C12:0) + Diphosphate  (cytosol)
   Genes: WP_017572461.1 or WP_026122231.1

4. 2-acyl-glycerophospho-glycerol acyltransferase (n-C12:0)
   2-Acyl-sn-glycero-3-phosphoglycerol (n-C12:0) + ATP + Dodecanoate (n-C12:0) => AMP + Phosphatidylglycerol (didodecanoyl, n-C12:0) + Diphosphate  (cytosol)
   Genes: WP_017572461.1 or WP_026122231.1

5. Acyl-(acyl carrier protein):phosphate acyltransferase (C14:0)
   H+ + Myristoyl-ACP (n-C14:0ACP) + Phosphate => Acyl carrier protein + Tetradecanoyl-phosphate (n-C14:0)  (cytosol)
   Genes: WP_051064710.1

6. Acylphosphatase (C14:0)
   H2O + Tetradecanoyl-phosphate (n-C14:0) => 2 H+ + Phosphate + Tetradecanoate (n-C14:0)  (cytosol)
   Genes: WP_017570633.1

7. 2-acyl-glycerophospho-ethanolamine acyltransferase (n-C14:0)
   2-Acyl-sn-glycero-3-phosphoethanolamine (n-C14:0) + ATP + Tetradecanoate (n-C14:0) => AMP + Phosphatidylethanolamine (ditetradecanoyl, n-C14:0) + Diphosphate  (cytosol)
   Genes: WP_017572461.1 or WP_026122231.1

8. 2-acyl-glycerophospho-glycerol acyltransferase (n-C14:0)
   2-Acyl-sn-glycero-3-phosphoglycerol (n-C14:0) + ATP + Tetradecanoate (n-C14:0) => AMP + Phosphatidylglycerol (ditetradecanoyl, n-C14:0) + Diphosphate  (cytosol)
   Genes: WP_017572461.1 or WP_026122231.1

9. Acyl-(acyl carrier protein):phosphate acyltransferase (C14:1)
   H+ + Phosphate + Cis-tetradec-7-enoyl-[acyl-carrier protein] (n-C14:1) => Acyl carrier protein + Tetradecanoyl-phosphate (n-C14:1)  (cytosol)
   Genes: WP_051064710.1

10. Acylphosphatase (C14:1)
   H2O + Tetradecanoyl-phosphate (n-C14:1) => 2 H+ + Phosphate + Tetradecenoate (n-C14:1)  (cytosol)
   Genes: WP_017570633.1

11. 2-acyl-glycerophospho-ethanolamine acyltransferase (n-C14:1)
   2-Acyl-sn-glycero-3-phosphoethanolamine (n-C14:1) + ATP + Tetradecenoate (n-C14:1) => AMP + Phosphatidylethanolamine (ditetradec-7-enoyl, n-C14:1) + Diphosphate  (cytosol)
   Genes: WP_017572461.1 or WP_026122231.1

12. 2-acyl-glycerophospho-glycerol acyltransferase (n-C14:1)
   2-Acyl-sn-glycero-3-phosphoglycerol (n-C14:1) + ATP + Tetradecenoate (n-C14:1) => AMP + Phosphatidylglycerol (ditetradec-7-enoyl, n-C14:1) + Diphosphate  (cytosol)
   Genes: WP_017572461.1 or WP_026122231.1

13. Acyl-(acyl carrier protein):phosphate acyltransferase (C16:0)
   H+ + Palmitoyl-ACP (n-C16:0ACP) + Phosphate => Acyl carrier protein + Hexadecanoyl-phosphate (n-C16:0)  (cytosol)
   Genes: WP_051064710.1

14. Acylphosphatase (C16:0)
   H2O + Hexadecanoyl-phosphate (n-C16:0) => 2 H+ + Hexadecanoate (n-C16:0) + Phosphate  (cytosol)
   Genes: WP_017570633.1

15. 2-acyl-glycerophospho-ethanolamine acyltransferase (n-C16:0), EC 2.3.1.40
   2-Acyl-sn-glycero-3-phosphoethanolamine (n-C16:0) + ATP + Hexadecanoate (n-C16:0) => AMP + Phosphatidylethanolamine (dihexadecanoyl, n-C16:0) + Diphosphate  (cytosol)
   Genes: WP_017572461.1 or WP_026122231.1

16. 2-acyl-glycerophospho-glycerol acyltransferase (n-C16:0)
   2-Acyl-sn-glycero-3-phosphoglycerol (n-C16:0) + ATP + Hexadecanoate (n-C16:0) => AMP + Phosphatidylglycerol (dihexadecanoyl, n-C16:0) + Diphosphate  (cytosol)
   Genes: WP_017572461.1 or WP_026122231.1

17. Acyl-(acyl carrier protein):phosphate acyltransferase (C16:1)
   H+ + Cis-hexadec-9-enoyl-[acyl-carrier protein] (n-C16:1) + Phosphate => Acyl carrier protein + Hexadecanoyl-phosphate (n-C16:1)  (cytosol)
   Genes: WP_051064710.1

18. Acylphosphatase (C16:1)
   H2O + Hexadecanoyl-phosphate (n-C16:1) => 2 H+ + Hexadecenoate (n-C16:1) + Phosphate  (cytosol)
   Genes: WP_017570633.1

19. 2-acyl-glycerophospho-ethanolamine acyltransferase (n-C16:1)
   2-Acyl-sn-glycero-3-phosphoethanolamine (n-C16:1) + ATP + Hexadecenoate (n-C16:1) => AMP + Phosphatidylethanolamine (dihexadec-9enoyl, n-C16:1) + Diphosphate  (cytosol)
   Genes: WP_017572461.1 or WP_026122231.1

20. 2-acyl-glycerophospho-glycerol acyltransferase (n-C16:1)
   2-Acyl-sn-glycero-3-phosphoglycerol (n-C16:1) + ATP + Hexadecenoate (n-C16:1) => AMP + Phosphatidylglycerol (dihexadec-9-enoyl, n-C16:1) + Diphosphate  (cytosol)
   Genes: WP_017572461.1 or WP_026122231.1

21. Acyl-(acyl carrier protein):phosphate acyltransferase (C18:0)
   H+ + Octadecanoyl-ACP (n-C18:0ACP) + Phosphate => Acyl carrier protein + Octadecanoyl-phosphate (n-C18:0)  (cytosol)
   Genes: WP_051064710.1

22. Acylphosphatase (C18:0)
   H2O + Octadecanoyl-phosphate (n-C18:0) => 2 H+ + Octadecanoate (n-C18:0) + Phosphate  (cytosol)
   Genes: WP_017570633.1

23. 2-acyl-glycerophospho-ethanolamine acyltransferase (n-C18:0), EC 2.3.1.40
   2-Acyl-sn-glycero-3-phosphoethanolamine (n-C18:0) + ATP + Octadecanoate (n-C18:0) => AMP + Phosphatidylethanolamine (dioctadecanoyl, n-C18:0) + Diphosphate  (cytosol)
   Genes: WP_017572461.1 or WP_026122231.1

24. Acyl-(acyl carrier protein):phosphate acyltransferase (C18:1)
   H+ + Cis-octadec-11-enoyl-[acyl-carrier protein] (n-C18:1) + Phosphate => Acyl carrier protein + Octadecanoyl-phosphate (n-C18:1)  (cytosol)
   Genes: WP_051064710.1

25. Acylphosphatase (C18:1)
   H2O + Octadecanoyl-phosphate (n-C18:1) => 2 H+ + Octadecenoate (n-C18:1) + Phosphate  (cytosol)
   Genes: WP_017570633.1

26. 2-acyl-glycerophospho-ethanolamine acyltransferase (n-C18:1)
   2-Acyl-sn-glycero-3-phosphoethanolamine (n-C18:1) + ATP + Octadecenoate (n-C18:1) => AMP + Phosphatidylethanolamine (dioctadec-11-enoyl, n-C18:1) + Diphosphate  (cytosol)
   Genes: WP_017572461.1 or WP_026122231.1

27. 2-acyl-glycerophospho-glycerol acyltransferase (n-C18:1)
   2-Acyl-sn-glycero-3-phosphoglycerol (n-C18:1) + ATP + Octadecenoate (n-C18:1) => AMP + Phosphatidylglycerol (dioctadec-11-enoyl, n-C18:1) + Diphosphate  (cytosol)
   Genes: WP_017572461.1 or WP_026122231.1

28. Diacylglycerol kinase (n-C12:0)
   1,2-Diacyl-sn-glycerol (didodecanoyl, n-C12:0) + ATP => ADP + H+ + 1,2-didodecanoyl-sn-glycerol 3-phosphate  (cytosol)
   Genes: WP_017571962.1

29. Diacylglycerol kinase (n-C14:0)
   1,2-Diacyl-sn-glycerol (ditetradecanoyl, n-C14:0) + ATP => ADP + H+ + 1,2-ditetradecanoyl-sn-glycerol 3-phosphate  (cytosol)
   Genes: WP_017571962.1

30. Diacylglycerol kinase (n-C14:1)
   1,2-Diacyl-sn-glycerol (ditetradec-7-enoyl, n-C14:1) + ATP => ADP + H+ + 1,2-ditetradec-7-enoyl-sn-glycerol 3-phosphate  (cytosol)
   Genes: WP_017571962.1

31. Diacylglycerol kinase (n-C16:0), EC 2.7.1.107
   1,2-Diacyl-sn-glycerol (dihexadecanoyl, n-C16:0) + ATP => ADP + H+ + 1,2-dihexadecanoyl-sn-glycerol 3-phosphate  (cytosol)
   Genes: WP_017571962.1

32. CDP-diacylglycerol synthetase (n-C16:0), EC 2.7.7.41
   CTP + H+ + 1,2-dihexadecanoyl-sn-glycerol 3-phosphate => CDP-1,2-dihexadecanoylglycerol + Diphosphate  (cytosol)
   Genes: WP_017570663.1

33. Phosphatidylglycerol synthase (n-C16:0), EC 2.7.8.5
   CDP-1,2-dihexadecanoylglycerol + Glycerol 3-phosphate => CMP + H+ + Phosphatidylglycerophosphate (dihexadecanoyl, n-C16:0)  (cytosol)
   Genes: WP_017571744.1

34. Phosphatidylglycerol phosphate phosphatase (n-C16:0), EC 3.1.3.27
   H2O + Phosphatidylglycerophosphate (dihexadecanoyl, n-C16:0) => Phosphatidylglycerol (dihexadecanoyl, n-C16:0) + Phosphate  (cytosol)

35. Phosphatidylserine syntase (n-C16:0), EC 2.7.8.8
   CDP-1,2-dihexadecanoylglycerol + L-Serine => CMP + H+ + Phosphatidylserine (dihexadecanoyl, n-C16:0)  (cytosol)

36. Phosphatidylserine decarboxylase (n-C16:0), EC 4.1.1.65
   H+ + Phosphatidylserine (dihexadecanoyl, n-C16:0) => CO2 + Phosphatidylethanolamine (dihexadecanoyl, n-C16:0)  (cytosol)

37. Diacylglycerol kinase (n-C16:1)
   1,2-Diacyl-sn-glycerol (dihexadec-9-enoyl, n-C16:1) + ATP => ADP + H+ + 1,2-dihexadec-9-enoyl-sn-glycerol 3-phosphate  (cytosol)
   Genes: WP_017571962.1

38. Diacylglycerol kinase (n-C18:0)
   1,2-Diacyl-sn-glycerol (dioctadecanoyl, n-C18:0) + ATP => ADP + H+ + 1,2-dioctadecanoyl-sn-glycerol 3-phosphate  (cytosol)
   Genes: WP_017571962.1

39. Diacylglycerol kinase (n-C18:1)
   1,2-Diacyl-sn-glycerol (dioctadec-11-enoyl, n-C18:1) + ATP => ADP + H+ + 1,2-dioctadec-11-enoyl-sn-glycerol 3-phosphate  (cytosol)
   Genes: WP_017571962.1

40. Glycerophosphodiester phosphodiesterase (Glycerophosphoglycerol), EC 3.1.4.46
   Glycerophosphoglycerol + H2O => Glycerol + Glycerol 3-phosphate + H+  (cytosol)
   Genes: WP_017569908.1

41. Glycerol-3-phosphate acyltransferase (C16:0), EC 2.3.1.15
   Glycerol 3-phosphate + Palmitoyl-ACP (n-C16:0ACP) => 1-hexadecanoyl-sn-glycerol 3-phosphate + Acyl carrier protein  (cytosol)

42. 1-hexadecanoyl-sn-glycerol 3-phosphate O-acyltransferase (n-C16:0), EC 2.3.1.51
   1-hexadecanoyl-sn-glycerol 3-phosphate + Palmitoyl-ACP (n-C16:0ACP) => Acyl carrier protein + 1,2-dihexadecanoyl-sn-glycerol 3-phosphate  (cytosol)
   Genes: WP_017573846.1

43. Glycerol-3-phosphate dehydrogenase (NAD), EC 1.1.1.94
   Glycerol 3-phosphate + Nicotinamide adenine dinucleotide <=> Dihydroxyacetone phosphate + H+ + Nicotinamide adenine dinucleotide - reduced  (cytosol)
   Genes: WP_017570610.1 or WP_017570731.1 or WP_017571261.1 or WP_017572217.1

44. Lysophospholipase L2 (2-acylglycerophosphoethanolamine, n-C16:0), EC 3.1.1.5
   2-Acyl-sn-glycero-3-phosphoethanolamine (n-C16:0) + H2O => Sn-Glycero-3-phosphoethanolamine + H+ + Hexadecanoate (n-C16:0)  (cytosol)
   Genes: WP_017569756.1

45. Glycerophosphodiester phosphodiesterase (Glycerophosphoethanolamine), EC 3.1.4.46
   Sn-Glycero-3-phosphoethanolamine + H2O => Ethanolamine + Glycerol 3-phosphate + H+  (cytosol)
   Genes: WP_017568787.1 or WP_017569908.1 or WP_017572072.1 or WP_017572484.1

46. Phosphatidate phosphatase (periplasmic, n-C12:0)
   H2O + 1,2-didodecanoyl-sn-glycerol 3-phosphate => 1,2-Diacyl-sn-glycerol (didodecanoyl, n-C12:0) + Phosphate  (periplasm)

47. Phosphatidate phosphatase (periplasmic, n-C14:0)
   H2O + 1,2-ditetradecanoyl-sn-glycerol 3-phosphate => 1,2-Diacyl-sn-glycerol (ditetradecanoyl, n-C14:0) + Phosphate  (periplasm)

48. Phosphatidate phosphatase (periplasmic, n-C14:1)
   H2O + 1,2-ditetradec-7-enoyl-sn-glycerol 3-phosphate => 1,2-Diacyl-sn-glycerol (ditetradec-7-enoyl, n-C14:1) + Phosphate  (periplasm)

49. Phosphatidate phosphatase (periplasmic, n-C16:1)
   H2O + 1,2-dihexadec-9-enoyl-sn-glycerol 3-phosphate => 1,2-Diacyl-sn-glycerol (dihexadec-9-enoyl, n-C16:1) + Phosphate  (periplasm)

50. Phosphatidate phosphatase (periplasmic, n-C18:0)
   H2O + 1,2-dioctadecanoyl-sn-glycerol 3-phosphate => 1,2-Diacyl-sn-glycerol (dioctadecanoyl, n-C18:0) + Phosphate  (periplasm)

51. Phosphatidate phosphatase (periplasmic, n-C18:1)
   H2O + 1,2-dioctadec-11-enoyl-sn-glycerol 3-phosphate => 1,2-Diacyl-sn-glycerol (dioctadec-11-enoyl, n-C18:1) + Phosphate  (periplasm)

52. Phosphatidylglycerol phosphate phosphatase (periplasm, n-C16:0), EC 3.1.3.27
   H2O + Phosphatidylglycerophosphate (dihexadecanoyl, n-C16:0) => Phosphatidylglycerol (dihexadecanoyl, n-C16:0) + Phosphate  (periplasm)

53. Cardiolipin synthase (periplasmic, n-C16:0)
   2 Phosphatidylglycerol (dihexadecanoyl, n-C16:0) <=> Cardiolipin (tetrahexadecanoyl, n-C16:0) + Glycerol  (periplasm)
   Genes: WP_017571191.1

54. Cardiolipin hydrolase (periplasm, n-C16:0)
   Cardiolipin (tetrahexadecanoyl, n-C16:0) + H2O => H+ + 1,2-dihexadecanoyl-sn-glycerol 3-phosphate + Phosphatidylglycerol (dihexadecanoyl, n-C16:0)  (periplasm)

55. Phosphatidate phosphatase (periplasmic, n-C16:0), EC 3.1.3.4
   H2O + 1,2-dihexadecanoyl-sn-glycerol 3-phosphate => 1,2-Diacyl-sn-glycerol (dihexadecanoyl, n-C16:0) + Phosphate  (periplasm)

56. Phospholipase A1 (phosphatidylglycerol, n-C16:0) (periplasm)
   H2O + Phosphatidylglycerol (dihexadecanoyl, n-C16:0) => 2-Acyl-sn-glycero-3-phosphoglycerol (n-C16:0) + H+ + Hexadecanoate (n-C16:0)  (periplasm)

57. Phospholipase A1 (phosphatidylethanolamine, n-C12:0) (periplasm)
   H2O + Phosphatidylethanolamine (didodecanoyl, n-C12:0) => 2-Acyl-sn-glycero-3-phosphoethanolamine (n-C12:0) + Dodecanoate (n-C12:0) + H+  (periplasm)

58. Phospholipase A1 (phosphatidylethanolamine, n-C14:0) (periplasm)
   H2O + Phosphatidylethanolamine (ditetradecanoyl, n-C14:0) => 2-Acyl-sn-glycero-3-phosphoethanolamine (n-C14:0) + H+ + Tetradecanoate (n-C14:0)  (periplasm)

59. Phospholipase A1 (phosphatidylethanolamine, n-C14:1) (periplasm)
   H2O + Phosphatidylethanolamine (ditetradec-7-enoyl, n-C14:1) => 2-Acyl-sn-glycero-3-phosphoethanolamine (n-C14:1) + H+ + Tetradecenoate (n-C14:1)  (periplasm)

60. Phospholipase A1 (phosphatidylethanolamine, n-C16:0) (periplasm), EC 3.1.1.32
   H2O + Phosphatidylethanolamine (dihexadecanoyl, n-C16:0) => 2-Acyl-sn-glycero-3-phosphoethanolamine (n-C16:0) + H+ + Hexadecanoate (n-C16:0)  (periplasm)

61. Phospholipase A1 (phosphatidylethanolamine, n-C16:1) (periplasm)
   H2O + Phosphatidylethanolamine (dihexadec-9enoyl, n-C16:1) => 2-Acyl-sn-glycero-3-phosphoethanolamine (n-C16:1) + H+ + Hexadecenoate (n-C16:1)  (periplasm)

62. Phospholipase A1 (phosphatidylethanolamine, n-C18:0) (periplasm), EC 3.1.1.32
   H2O + Phosphatidylethanolamine (dioctadecanoyl, n-C18:0) => 2-Acyl-sn-glycero-3-phosphoethanolamine (n-C18:0) + H+ + Octadecanoate (n-C18:0)  (periplasm)

63. Phospholipase A1 (phosphatidylethanolamine, n-C18:1) (periplasm)
   H2O + Phosphatidylethanolamine (dioctadec-11-enoyl, n-C18:1) => 2-Acyl-sn-glycero-3-phosphoethanolamine (n-C18:1) + H+ + Octadecenoate (n-C18:1)  (periplasm)

64. Phospholipase A1 (phosphatidylglycerol, n-C12:0) (periplasm)
   H2O + Phosphatidylglycerol (didodecanoyl, n-C12:0) => 2-Acyl-sn-glycero-3-phosphoglycerol (n-C12:0) + Dodecanoate (n-C12:0) + H+  (periplasm)

65. Phospholipase A1 (phosphatidylglycerol, n-C14:0) (periplasm)
   H2O + Phosphatidylglycerol (ditetradecanoyl, n-C14:0) => 2-Acyl-sn-glycero-3-phosphoglycerol (n-C14:0) + H+ + Tetradecanoate (n-C14:0)  (periplasm)

66. Phospholipase A1 (phosphatidylglycerol, n-C14:1) (periplasm)
   H2O + Phosphatidylglycerol (ditetradec-7-enoyl, n-C14:1) => 2-Acyl-sn-glycero-3-phosphoglycerol (n-C14:1) + H+ + Tetradecenoate (n-C14:1)  (periplasm)

67. Phospholipase A1 (phosphatidylglycerol, n-C16:1) (periplasm)
   H2O + Phosphatidylglycerol (dihexadec-9-enoyl, n-C16:1) => 2-Acyl-sn-glycero-3-phosphoglycerol (n-C16:1) + H+ + Hexadecenoate (n-C16:1)  (periplasm)

68. Phospholipase A1 (phosphatidylglycerol, n-C18:1) (periplasm)
   H2O + Phosphatidylglycerol (dioctadec-11-enoyl, n-C18:1) => 2-Acyl-sn-glycero-3-phosphoglycerol (n-C18:1) + H+ + Octadecenoate (n-C18:1)  (periplasm)

69. Sulfite reductase
   5 H+ + 3 Nicotinamide adenine dinucleotide - reduced + Sulfite => 3 H2O + Hydrogen sulfide + 3 Nicotinamide adenine dinucleotide  (cytosol)

Genes: WP_017572461.1, WP_026122231.1, WP_051064710.1, WP_017573846.1, WP_017570633.1, WP_017571191.1, WP_017571962.1, WP_017570663.1, WP_017570610.1, WP_017570731.1, WP_017571261.1, WP_017572217.1, WP_017568787.1, WP_017569908.1, WP_017572072.1, WP_017572484.1, WP_017569756.1, WP_017571744.1